Glycine, serine, alanine, and threonine metabolism in Vibrio natriegens NBRC 15636 = ATCC 14048 = DSM 759
Subsystem of Vibrio-natriegens-ATCC_14048-M9 (27410/27410-2020-group-project-group-7_vibrio-natriegens), a genome-scale metabolic model of Vibrio natriegens NBRC 15636 = ATCC 14048 = DSM 759. It holds 3 reactions and 3 genes.
The model file names no subsystems; reactions are grouped by the subsystem or pathway that their identifiers have in BiGG, VMH, KEGG or MetaCyc, so a group may be only a fragment of its pathway.

reaction | equation | compartment | EC | gene rule | PMID
GLYATi: Glycine C acetyltransferase  irreversible | L-2-Amino-3-oxobutanoate + CoA -> Acetyl-CoA + Glycine | cytosol | 2.3.1.37 | WP_020333441.1 | -
THRA2i: L-allo-Threonine Aldolase | L-Allo-threonine -> Acetaldehyde + Glycine | cytosol | 4.1.2.5 | WP_020333718.1 or WP_020334819.1 | -
THRAi: Threonine aldolase | L-Threonine -> Acetaldehyde + Glycine | cytosol | 4.1.2.5 | WP_020333718.1 or WP_020334819.1 | -